Organism: Chryseotalea sanaruensis. Proteins placed by automatic annotation (unreviewed entries).

Member: thymidylate synthase (EC 2.1.1.45). Genes: thyA (SanaruYs_32990, A0A401UDS7)
  dUMP + (6R)-5,10-methylene-5,6,7,8-tetrahydrofolate = 7,8-dihydrofolate + dTMP [RHEA:12104]

Pathway: dTTP biosynthesis (pyrimidine metabolism) in Chryseotalea sanaruensis.
